Folate biosynthesis in Paraburkholderia xenovorans LB400

Genome GCF_000013645.1 (Betaproteobacteria); 8 of 9 orthologous groups present.

- FolE, GTP cyclohydrolase I (COG0302; EC 3.5.4.16): BXE_RS33700 (WP_011492604.1, 212 aa)
- FolE2, GTP cyclohydrolase II (COG1469; EC 3.5.4.16): BXE_RS23070 (WP_011490545.1, 268 aa)
- NIF3, GTP cyclohydrolase II (COG0327; EC 3.5.4.16): BXE_RS19830 (WP_011489982.1, 248 aa)
- FolB, Dihydroneopterin aldolase (COG1539; EC 4.1.2.25): BXE_RS20855 (WP_007179890.1, 131 aa), BXE_RS25015 (WP_040124030.1, 174 aa)
- FolK, 7,8-dihydro-6-hydroxymethylpterin-pyrophosphokinase (COG0801; EC 2.7.6.3): BXE_RS02530 (WP_011486863.1, 182 aa)
- FolP, Dihydropteroate synthase (COG0294; EC 2.5.1.15): BXE_RS15660 (WP_011489248.1, 270 aa), BXE_RS25000 (WP_011490915.1, 460 aa)
- FolC, Folylpolyglutamate synthase/Dihydrofolate synthase (COG0285; EC 6.3.2.12;EC 6.3.2.17): BXE_RS22810 (WP_011490501.1, 436 aa)
- FolA, Dihydrofolate reductase (COG0262; EC 1.5.1.3): BXE_RS16855 (WP_011489445.1, 166 aa), BXE_RS27490 (WP_011491397.1, 171 aa), BXE_RS42795 (WP_011494386.1, 213 aa)
Not found in this genome: PhoA (COG1785)
